Pathway: Mismatch repair - Acinetobacter pseudolwoffii XMC5X702
KEGG pathway apse03430
Organism: Acinetobacter pseudolwoffii XMC5X702 (Prokaryotes > Bacteria > other Gammaproteobacteria > Moraxellales)
The steps and any description are KEGG's general ones. This genome's genes are matched to them by orthology.
Only part of this genome's gene assignments is listed here.
Class: Genetic Information Processing > Replication and repair

DNA mismatch repair (MMR) is a highly conserved biological pathway that plays a key role in maintaining genomic stability. MMR corrects DNA mismatches generated during DNA replication, thereby preventing mutations from becoming permanent in dividing cells. MMR also suppresses homologous recombination and was recently shown to play a role in DNA damage signaling. Defects in MMR are associated with genome-wide instability, predisposition to certain types of cancer including HNPCC, resistance to certain chemotherapeutic agents, and abnormalities in meiosis and sterility in mammalian systems. The Escherichia coli MMR pathway has been extensively studied and is well characterized. In E. coli, the mismatch-activated MutS-MutL-ATP complex licenses MutH to incise the nearest unmethylated GATC sequence. UvrD and an exonuclease generate a gap. This gap is filled by pol III and DNA ligase. The GATC sites are then methylated by Dam. Several human MMR proteins have been identified based on their homology to E. coli MMR proteins. These include human homologs of MutS and MutL. Although E. coli MutS and MutL proteins are homodimers, human MutS and MutL homologs are heterodimers. The role of hemimethylated dGATC sites as a signal for strand discrimination is not conserved from E. coli to human. Human MMR is presumed to be nick-directed in vivo, and is thought to discriminate daughter and template strands using a strand-specific nick.

Genes
dnaE (LDO52_08385): DNA polymerase III subunit alpha [K02337; EC 2.7.7.7]
dnaN (LDO52_00010): DNA polymerase III subunit beta [K02338; EC 2.7.7.7]
mutS (LDO52_08410): DNA mismatch repair protein MutS [K03555]
